Organism: Bifidobacterium anseris. Proteins placed by automatic annotation (unreviewed entries).

Sub-pathway: dUMP from dCTP
Step 1 of 1: dCTP deaminase (dUMP-forming) (EC 3.5.4.30). Genes: dcd (CGZ88_1012, A0A2N5IX41)
  dCTP + 2 H2O = dUMP + NH4(+) + diphosphate [RHEA:19205]

Pathway: dUMP biosynthesis (pyrimidine metabolism) in Bifidobacterium anseris.
